Organism: Drechmeria coniospora. Proteins placed by automatic annotation (unreviewed entries).

Member: deoxyhypusine monooxygenase (EC 1.14.99.29). Genes: LIA1 (DCS_00404, A0A151GQ79)
  [eIF5A protein]-deoxyhypusine + AH2 + O2 = [eIF5A protein]-hypusine + A + H2O [RHEA:14101]

Pathway: eIF5A hypusination (protein modification) in Drechmeria coniospora.
